Organism: Eutrema salsugineum
Source: PlantRegMap
Method: promoter motif matches that lie in conserved elements or pass the FunTFBS conservation filter

Targets with a functional binding site (FunTFBS) (31):
Thhalv10025877m.g, Thhalv10018213m.g, Thhalv10021548m.g, Thhalv10004150m.g, Thhalv10011757m.g, Thhalv10007216m.g, Thhalv10005021m.g, Thhalv10010146m.g, Thhalv10010558m.g, Thhalv10021209m.g, Thhalv10024097m.g, Thhalv10017163m.g, Thhalv10003303m.g, Thhalv10005854m.g, Thhalv10021214m.g, Thhalv10026334m.g, Thhalv10022277m.g, Thhalv10007893m.g, Thhalv10008111m.g, Thhalv10010411m.g, Thhalv10007146m.g, Thhalv10001367m.g, Thhalv10006880m.g, Thhalv10016219m.g, Thhalv10001404m.g,
Thhalv10020974m.g, Thhalv10000079m.g, Thhalv10015313m.g, Thhalv10010353m.g, Thhalv10007838m.g, Thhalv10007531m.g

Targets with a motif in a conserved element (134):
Thhalv10027662m.g, Thhalv10012881m.g, Thhalv10018336m.g, Thhalv10015675m.g, Thhalv10005308m.g, Thhalv10020761m.g, Thhalv10016774m.g, Thhalv10024384m.g, Thhalv10017808m.g, Thhalv10014242m.g, Thhalv10008092m.g, Thhalv10014478m.g, Thhalv10013104m.g, Thhalv10007237m.g, Thhalv10015681m.g, Thhalv10022536m.g, Thhalv10004097m.g, Thhalv10021662m.g, Thhalv10012649m.g, Thhalv10014308m.g, Thhalv10007380m.g, Thhalv10021075m.g, Thhalv10018826m.g, Thhalv10014662m.g, Thhalv10019618m.g,
Thhalv10002397m.g, Thhalv10024459m.g, Thhalv10006741m.g, Thhalv10025433m.g, Thhalv10014752m.g, Thhalv10007319m.g, Thhalv10011486m.g, Thhalv10013101m.g, Thhalv10007612m.g, Thhalv10023132m.g, Thhalv10016295m.g, Thhalv10015921m.g, Thhalv10018906m.g, Thhalv10017407m.g, Thhalv10000866m.g, Thhalv10007414m.g, Thhalv10022784m.g, Thhalv10027656m.g, Thhalv10024314m.g, Thhalv10026595m.g, Thhalv10026711m.g, Thhalv10021016m.g, Thhalv10017383m.g, Thhalv10007603m.g, Thhalv10022975m.g,
Thhalv10016252m.g, Thhalv10008308m.g, Thhalv10016449m.g, Thhalv10018849m.g, Thhalv10024607m.g, Thhalv10005423m.g, Thhalv10012614m.g, Thhalv10014523m.g, Thhalv10007434m.g, Thhalv10018411m.g, Thhalv10027932m.g, Thhalv10012490m.g, Thhalv10026588m.g, Thhalv10000037m.g, Thhalv10008513m.g, Thhalv10012384m.g, Thhalv10000560m.g, Thhalv10016752m.g, Thhalv10024537m.g, Thhalv10016956m.g, Thhalv10009332m.g, Thhalv10005334m.g, Thhalv10009953m.g, Thhalv10020817m.g, Thhalv10010428m.g,
Thhalv10006234m.g, Thhalv10004719m.g, Thhalv10016973m.g, Thhalv10025680m.g, Thhalv10010688m.g, Thhalv10013135m.g, Thhalv10016802m.g, Thhalv10028213m.g, Thhalv10008991m.g, Thhalv10021473m.g, Thhalv10020977m.g, Thhalv10010179m.g, Thhalv10011318m.g, Thhalv10001481m.g, Thhalv10001334m.g, Thhalv10016929m.g, Thhalv10014996m.g, Thhalv10019825m.g, Thhalv10011683m.g, Thhalv10023240m.g, Thhalv10006010m.g, Thhalv10028731m.g, Thhalv10007399m.g, Thhalv10004400m.g, Thhalv10026027m.g,
Thhalv10010658m.g, Thhalv10010813m.g, Thhalv10003586m.g, Thhalv10017228m.g, Thhalv10025537m.g, Thhalv10003730m.g, Thhalv10000588m.g, Thhalv10029081m.g, Thhalv10013810m.g, Thhalv10016085m.g, Thhalv10001567m.g, Thhalv10009742m.g, Thhalv10015207m.g, Thhalv10021094m.g, Thhalv10013741m.g, Thhalv10024191m.g, Thhalv10013948m.g, Thhalv10004174m.g, Thhalv10018518m.g, Thhalv10016267m.g, Thhalv10011071m.g, Thhalv10003028m.g, Thhalv10025259m.g, Thhalv10028121m.g, Thhalv10016636m.g,
Thhalv10014082m.g, Thhalv10004932m.g, Thhalv10011116m.g, Thhalv10012201m.g, Thhalv10025910m.g, Thhalv10022527m.g, Thhalv10021595m.g, Thhalv10025143m.g, Thhalv10010261m.g

Regulon: Thhalv10026921m.g targets
